Organism: Andreesenia angusta. Proteins placed by automatic annotation (unreviewed entries).

Other members. Genes: efp (EUAN_07760, A0A1S1V8S0)

Pathway: polypeptide chain elongation (protein biosynthesis) in Andreesenia angusta.
